MapMan bin: RNA biosynthesis > transcriptional regulation > MYB  transcription factor superfamily > transcription factor (REVEILLE)
Species: Ceratophyllum demersum
Database: MapMan bin assignment (PLAZA 5.0)
Identifier: 15.5.2.4
Parent bin: RNA biosynthesis > transcriptional regulation > MYB  transcription factor superfamily

Genes assigned to this bin (9):
- CDE04G1467
- CDE12G0581
- CDE11G0695
- CDE02G0386
- CDE09G0435
- CDE02G2757
- CDE09G0113
- CDE05G2118
- CDE04G1505
